Pathway: Carbapenem biosynthesis - Kyrpidia spormannii
KEGG pathway kyr00332
Organism: Kyrpidia spormannii (Prokaryotes > Bacteria > Bacilli > Kyrpidia)
The steps and any description are KEGG's general ones. This genome's genes are matched to them by orthology.
Class: Metabolism > Biosynthesis of other secondary metabolites

Reactions:
L-Glutamate => L-Glutamyl 5-phosphate. ATP + L-Glutamate <=> ADP + L-Glutamyl 5-phosphate (R00239, EC 2.7.2.11). Catalysed by glutamate 5-kinase: proB (CVV65_11495).
L-Glutamyl 5-phosphate => L-Glutamate 5-semialdehyde. L-Glutamate 5-semialdehyde + Orthophosphate + NADP+ <=> L-Glutamyl 5-phosphate + NADPH + H+ (R03313, EC 1.2.1.41). Catalysed by glutamate-5-semialdehyde dehydrogenase: CVV65_11490.
